Organism: Oryza sativa ssp. japonica
Source: MapMan bin assignment (PLAZA 5.0)

Subunit alpha (1):
- LOC4352741 (methylcrotonoyl-CoA carboxylase subunit alpha, mitochondrial-like)

MapMan bin: Amino acid metabolism > degradation > branched-chain amino acid > leucine > methylcrotonoyl-CoA carboxylase heterodimer
Identifier: 4.2.7.5.1
Parent bin: Amino acid metabolism > degradation > branched-chain amino acid > leucine
Child terms with annotated genes: Amino acid metabolism > degradation > branched-chain amino acid > leucine > methylcrotonoyl-CoA carboxylase heterodimer > subunit alpha (1)
